Regulon: AA2G00217 targets
Species: Aethionema arabicum
Database: PlantRegMap
Method: promoter scan with the factor's binding motif, no further support

Genes with the motif in their promoter (1289):
AA100G00010, AA1017G00003, AA101G00005, AA101G00008, AA102G00002, AA102G00014, AA102G00015, AA102G00043, AA102G00068, AA102G00071, AA102G00075, AA102G00078, AA102G00097, AA102G00122, AA102G00129, AA102G00137, AA102G00166, AA102G00190, AA102G00205, AA102G00225, AA102G00255, AA102G00286, AA102G00304, AA102G00328, AA1036G00002,
AA105G00003, AA105G00011, AA106G00006, AA106G00008, AA106G00015, AA108G00011, AA1098G00001, AA10G00027, AA10G00032, AA10G00078, AA10G00102, AA10G00127, AA10G00138, AA10G00166, AA10G00171, AA10G00200, AA10G00202, AA10G00218, AA10G00228, AA10G00237, AA10G00252, AA10G00253, AA10G00299, AA10G00300, AA10G00333,
AA10G00388, AA10G00393, AA10G00436, AA10G00487, AA1114G00001, AA111G00012, AA112G00006, AA1141G00001, AA1141G00002, AA114G00012, AA114G00026, AA115G00004, AA1186G00001, AA118G00006, AA118G00015, AA119G00015, AA11G00015, AA11G00025, AA11G00036, AA11G00039, AA11G00063, AA11G00083, AA11G00085, AA11G00086, AA11G00101,
AA11G00106, AA11G00111, AA11G00113, AA11G00147, AA121G00008, AA123G00056, AA123G00106, AA123G00142, AA123G00157, AA124G00014, AA124G00015, AA124G00022, AA125G00002, AA127G00005, AA127G00014, AA128G00003, AA128G00012, AA129G00005, AA129G00011, AA12G00012, AA12G00091, AA12G00120, AA12G00121, AA12G00122, AA12G00123,
AA12G00152, AA12G00166, AA12G00172, AA12G00180, AA12G00183, AA12G00195, AA12G00215, AA12G00222, AA131G00035, AA131G00044, AA131G00063, AA1332G00002, AA134G00002, AA134G00012, AA134G00032, AA135G00008, AA139G00007, AA13G00015, AA13G00030, AA13G00035, AA13G00041, AA13G00045, AA13G00077, AA13G00078, AA13G00105,
AA13G00113, AA13G00114, AA13G00119, AA13G00138, AA13G00148, AA141G00002, AA141G00009, AA142G00002, AA144G00010, AA144G00011, AA1455G00003, AA145G00005, AA145G00006, AA145G00013, AA147G00006, AA149G00010, AA14G00002, AA14G00010, AA14G00011, AA14G00051, AA14G00056, AA14G00095, AA14G00097, AA151G00009, AA153G00001,
AA154G00013, AA1578G00001, AA157G00009, AA15G00005, AA15G00014, AA15G00036, AA15G00074, AA15G00075, AA15G00086, AA15G00087, AA15G00104, AA15G00126, AA15G00162, AA15G00164, AA15G00173, AA15G00193, AA15G00270, AA15G00300, AA15G00301, AA15G00319, AA161G00007, AA161G00010, AA163G00011, AA165G00004, AA168G00015,
AA168G00016, AA168G00042, AA169G00010, AA16G00035, AA16G00076, AA16G00102, AA16G00113, AA16G00124, AA16G00137, AA17G00002, AA17G00044, AA17G00063, AA17G00080, AA17G00113, AA17G00114, AA181G00003, AA182G00002, AA188G00004, AA18G00006, AA18G00104, AA18G00143, AA18G00144, AA18G00200, AA18G00202, AA18G00222,
AA18G00235, AA18G00243, AA196G00002, AA198G00017, AA198G00019, AA198G00025, AA198G00026, AA19G00033, AA19G00045, AA19G00078, AA19G00100, AA19G00110, AA19G00131, AA19G00132, AA19G00140, AA19G00167, AA19G00171, AA19G00180, AA19G00219, AA19G00227, AA19G00240, AA19G00242, AA19G00292, AA19G00298, AA19G00299,
AA19G00314, AA19G00319, AA19G00327, AA19G00328, AA19G00342, AA19G00348, AA19G00352, AA19G00367, AA19G00438, AA19G00444, AA19G00454, AA19G00470, AA1G00024, AA1G00029, AA1G00043, AA1G00065, AA1G00079, AA1G00107, AA1G00110, AA1G00130, AA1G00139, AA2001G00001, AA205G00001, AA205G00004, AA209G00001,
AA20G00042, AA20G00047, AA20G00066, AA20G00095, AA20G00097, AA20G00104, AA2134G00001, AA2156G00001, AA2156G00002, AA215G00004, AA217G00002, AA218G00003, AA21G00009, AA21G00041, AA21G00062, AA21G00083, AA21G00087, AA21G00088, AA21G00092, AA21G00114, AA21G00135, AA21G00150, AA21G00154, AA21G00158, AA21G00161,
AA21G00162, AA21G00186, AA21G00188, AA21G00191, AA21G00220, AA21G00230, AA21G00248, AA21G00260, AA21G00264, AA21G00280, AA21G00291, AA21G00305, AA21G00306, AA21G00307, AA21G00308, AA21G00315, AA21G00375, AA21G00376, AA21G00379, AA21G00412, AA21G00415, AA21G00425, AA21G00444, AA21G00457, AA21G00461,
AA21G00476, AA21G00479, AA21G00488, AA21G00540, AA228G00005, AA228G00013, AA228G00021, AA228G00022, AA22G00021, AA22G00027, AA22G00062, AA22G00078, AA22G00080, AA22G00083, AA22G00086, AA22G00112, AA22G00114, AA230G00002, AA239G00002, AA23G00011, AA23G00039, AA23G00046, AA23G00054, AA23G00094, AA23G00097,
AA23G00098, AA244G00005, AA245G00003, AA24G00020, AA24G00021, AA250G00003, AA250G00005, AA259G00001, AA25G00026, AA25G00068, AA25G00099, AA25G00104, AA25G00108, AA25G00114, AA25G00139, AA25G00151, AA263G00007, AA263G00010, AA266G00001, AA26G00006, AA26G00044, AA26G00046, AA26G00074, AA26G00099, AA26G00111,
AA26G00115, AA26G00134, AA26G00166, AA26G00229, AA26G00244, AA26G00357, AA26G00373, AA26G00378, AA26G00414, AA26G00415, AA26G00439, AA26G00442, AA26G00443, AA26G00453, AA26G00468, AA26G00471, AA26G00475, AA26G00476, AA26G00484, AA26G00526, AA26G00560, AA26G00564, AA26G00569, AA26G00573, AA26G00611,
AA26G00645, AA26G00658, AA26G00669, AA26G00687, AA26G00727, AA26G00728, AA26G00768, AA26G00772, AA26G00791, AA26G00820, AA26G00823, AA26G00831, AA275G00001, AA275G00005, AA27G00027, AA27G00036, AA27G00039, AA27G00203, AA27G00205, AA27G00206, AA280G00003, AA281G00002, AA281G00003, AA282G00001, AA287G00003,
AA290G00001, AA299G00001, AA29G00007, AA29G00022, AA29G00105, AA29G00119, AA29G00191, AA29G00204, AA29G00218, AA29G00225, AA29G00228, AA29G00239, AA29G00253, AA29G00280, AA29G00289, AA29G00291, AA29G00296, AA29G00328, AA2G00014, AA2G00054, AA2G00076, AA2G00083, AA2G00090, AA2G00098, AA2G00104,
AA2G00160, AA2G00161, AA2G00169, AA2G00184, AA2G00207, AA2G00212, AA2G00216, AA2G00222, AA3000G00001, AA309G00003, AA30G00022, AA30G00054, AA30G00094, AA30G00108, AA30G00117, AA30G00128, AA30G00133, AA30G00143, AA30G00179, AA30G00237, AA30G00254, AA30G00265, AA30G00273, AA30G00292, AA30G00340,
AA30G00346, AA30G00362, AA30G00374, AA30G00376, AA31G00014, AA31G00017, AA31G00018, AA31G00035, AA31G00044, AA31G00046, AA31G00051, AA31G00055, AA31G00075, AA31G00076, AA31G00116, AA31G00132, AA31G00138, AA31G00158, AA31G00187, AA31G00237, AA31G00240, AA31G00291, AA31G00303, AA31G00308, AA31G00309,
AA31G00311, AA31G00406, AA31G00448, AA31G00474, AA31G00483, AA31G00498, AA31G00522, AA31G00532, AA31G00564, AA31G00565, AA31G00587, AA31G00617, AA31G00621, AA31G00631, AA31G00653, AA31G00685, AA31G00775, AA31G00795, AA31G00829, AA31G00846, AA31G00856, AA31G00868, AA31G00883, AA320G00004, AA321G00001,
AA326G00007, AA32G00009, AA32G00013, AA32G00020, AA32G00036, AA32G00100, AA32G00105, AA32G00112, AA32G00150, AA32G00155, AA32G00156, AA32G00157, AA32G00158, AA32G00159, AA32G00160, AA32G00161, AA32G00162, AA32G00168, AA32G00212, AA32G00237, AA32G00246, AA32G00247, AA32G00248, AA32G00251, AA32G00271,
AA32G00276, AA32G00281, AA32G00282, AA32G00300, AA32G00313, AA32G00320, AA32G00321, AA32G00327, AA32G00361, AA32G00389, AA32G00390, AA32G00400, AA32G00409, AA32G00429, AA32G00449, AA32G00456, AA32G00464, AA32G00465, AA32G00482, AA32G00492, AA32G00534, AA32G00541, AA32G00584, AA32G00604, AA32G00637,
AA32G00638, AA32G00677, AA32G00710, AA32G00748, AA32G00840, AA32G00867, AA32G00868, AA32G00884, AA32G00892, AA32G00895, AA32G00915, AA32G00930, AA32G00947, AA32G00948, AA32G00949, AA32G00950, AA32G00963, AA32G00976, AA32G00984, AA32G01014, AA32G01026, AA32G01049, AA32G01058, AA32G01086, AA32G01121,
AA32G01148, AA32G01175, AA32G01205, AA32G01210, AA32G01230, AA334G00001, AA33G00024, AA33G00041, AA33G00044, AA33G00045, AA33G00048, AA33G00117, AA33G00143, AA33G00189, AA33G00210, AA33G00217, AA33G00228, AA33G00234, AA33G00252, AA33G00253, AA33G00255, AA33G00279, AA33G00286, AA33G00308, AA33G00318,
AA343G00002, AA343G00007, AA34G00037, AA34G00044, AA35G00002, AA35G00067, AA363G00003, AA366G00001, AA369G00003, AA36G00056, AA370G00001, AA370G00002, AA371G00002, AA371G00004, AA378G00002, AA37G00016, AA37G00035, AA37G00038, AA37G00044, AA37G00105, AA37G00107, AA37G00135, AA37G00155, AA37G00162, AA37G00190,
AA37G00195, AA383G00003, AA38G00016, AA38G00019, AA38G00028, AA38G00045, AA38G00104, AA394G00004, AA394G00013, AA39G00004, AA39G00009, AA39G00032, AA39G00049, AA39G00059, AA39G00060, AA39G00072, AA39G00123, AA39G00142, AA39G00166, AA39G00180, AA39G00187, AA39G00202, AA39G00221, AA39G00223, AA39G00225,
AA39G00231, AA39G00232, AA39G00241, AA39G00244, AA39G00255, AA39G00273, AA39G00275, AA39G00276, AA39G00295, AA39G00320, AA39G00363, AA39G00374, AA39G00394, AA39G00400, AA39G00401, AA39G00422, AA39G00424, AA39G00449, AA39G00491, AA39G00548, AA39G00558, AA39G00588, AA39G00606, AA39G00607, AA39G00667,
AA39G00722, AA39G00733, AA39G00736, AA39G00777, AA39G00779, AA39G00786, AA39G00788, AA39G00790, AA39G00809, AA39G00812, AA3G00003, AA3G00008, AA3G00013, AA3G00023, AA3G00037, AA3G00054, AA3G00065, AA3G00073, AA3G00077, AA3G00081, AA3G00086, AA3G00087, AA3G00091, AA3G00092, AA3G00113,
AA3G00152, AA3G00163, AA3G00170, AA3G00182, AA3G00207, AA3G00208, AA3G00220, AA3G00221, AA3G00222, AA3G00257, AA3G00282, AA3G00324, AA405G00001, AA406G00003, AA40G00025, AA40G00049, AA40G00050, AA40G00090, AA40G00109, AA40G00182, AA40G00185, AA40G00209, AA40G00211, AA40G00216, AA40G00218,
AA40G00226, AA40G00227, AA40G00230, AA40G00269, AA40G00286, AA40G00301, AA40G00302, AA40G00307, AA40G00308, AA40G00348, AA40G00365, AA40G00383, AA40G00396, AA40G00412, AA40G00413, AA40G00424, AA40G00433, AA40G00451, AA40G00455, AA40G00456, AA40G00472, AA40G00473, AA40G00485, AA40G00503, AA40G00511,
AA40G00532, AA40G00540, AA40G00557, AA40G00561, AA40G00569, AA40G00614, AA40G00617, AA40G00651, AA40G00668, AA40G00669, AA40G00671, AA41G00021, AA41G00022, AA41G00043, AA41G00048, AA41G00054, AA423G00001, AA42G00025, AA42G00049, AA430G00002, AA43G00080, AA43G00089, AA43G00109, AA43G00123, AA447G00005,
AA44G00051, AA44G00069, AA44G00073, AA44G00140, AA44G00141, AA44G00161, AA44G00171, AA44G00173, AA44G00202, AA44G00208, AA44G00213, AA44G00222, AA44G00225, AA44G00274, AA44G00275, AA44G00285, AA44G00297, AA44G00358, AA44G00420, AA44G00421, AA44G00445, AA44G00453, AA44G00465, AA44G00466, AA44G00472,
AA44G00503, AA44G00514, AA44G00516, AA44G00563, AA44G00571, AA44G00572, AA44G00612, AA44G00614, AA44G00624, AA44G00626, AA44G00666, AA44G00667, AA45G00014, AA45G00016, AA45G00032, AA467G00001, AA467G00002, AA46G00014, AA46G00032, AA46G00042, AA46G00058, AA46G00139, AA46G00143, AA46G00161, AA46G00213,
AA47G00031, AA480G00002, AA483G00001, AA488G00001, AA491G00008, AA496G00005, AA499G00003, AA49G00014, AA4G00010, AA4G00019, AA4G00034, AA4G00046, AA4G00100, AA4G00109, AA4G00118, AA4G00125, AA4G00126, AA4G00147, AA4G00161, AA4G00169, AA4G00170, AA4G00176, AA4G00180, AA4G00208, AA4G00222,
AA4G00227, AA4G00240, AA4G00261, AA4G00262, AA4G00277, AA4G00280, AA4G00286, AA4G00294, AA4G00300, AA4G00331, AA4G00332, AA50G00011, AA50G00015, AA50G00041, AA50G00053, AA52G00030, AA537G00002, AA53G00002, AA53G00011, AA53G00022, AA53G00040, AA53G00054, AA53G00134, AA53G00135, AA53G00136,
AA53G00137, AA53G00138, AA53G00139, AA53G00140, AA53G00141, AA53G00160, AA53G00161, AA53G00164, AA53G00165, AA53G00166, AA53G00167, AA53G00168, AA53G00169, AA53G00205, AA53G00224, AA53G00233, AA53G00265, AA53G00267, AA53G00271, AA53G00278, AA53G00318, AA53G00321, AA53G00337, AA53G00391, AA53G00399,
AA53G00453, AA53G00489, AA53G00506, AA53G00521, AA53G00541, AA53G00544, AA53G00545, AA53G00546, AA53G00570, AA53G00590, AA53G00592, AA53G00627, AA53G00639, AA53G00640, AA53G00641, AA53G00674, AA53G00687, AA53G00690, AA53G00747, AA53G00748, AA53G00765, AA53G00770, AA53G00780, AA53G00788, AA53G00816,
AA53G00844, AA53G00858, AA53G00859, AA53G00865, AA53G00956, AA53G00957, AA53G00958, AA53G00959, AA53G01037, AA53G01060, AA53G01083, AA53G01137, AA53G01168, AA53G01214, AA53G01256, AA53G01272, AA53G01290, AA53G01321, AA53G01340, AA53G01350, AA53G01391, AA53G01397, AA53G01402, AA53G01405, AA53G01409,
AA53G01420, AA53G01423, AA53G01426, AA547G00001, AA54G00009, AA54G00011, AA54G00030, AA54G00053, AA54G00055, AA54G00074, AA54G00110, AA54G00147, AA54G00149, AA54G00170, AA54G00174, AA54G00191, AA54G00192, AA54G00225, AA54G00229, AA54G00240, AA54G00248, AA54G00309, AA54G00316, AA54G00323, AA54G00377,
AA54G00433, AA554G00002, AA554G00003, AA55G00021, AA55G00038, AA55G00047, AA55G00050, AA55G00066, AA566G00001, AA56G00046, AA56G00047, AA56G00080, AA56G00091, AA57G00017, AA57G00067, AA57G00105, AA57G00120, AA57G00128, AA57G00138, AA57G00168, AA57G00189, AA57G00196, AA57G00240, AA57G00247, AA57G00265,
AA57G00314, AA57G00357, AA57G00376, AA57G00426, AA57G00461, AA57G00462, AA57G00463, AA57G00467, AA57G00477, AA57G00514, AA57G00515, AA57G00517, AA57G00520, AA57G00521, AA58G00010, AA59G00030, AA5G00002, AA5G00025, AA5G00040, AA5G00041, AA5G00189, AA5G00195, AA5G00205, AA60G00002, AA60G00010,
AA60G00042, AA60G00063, AA60G00105, AA60G00136, AA60G00178, AA60G00206, AA60G00261, AA60G00279, AA60G00289, AA60G00291, AA61G00020, AA61G00033, AA61G00043, AA61G00060, AA61G00071, AA61G00072, AA61G00114, AA61G00118, AA61G00193, AA61G00205, AA61G00209, AA61G00305, AA61G00335, AA61G00350, AA61G00360,
AA61G00369, AA61G00379, AA61G00401, AA61G00478, AA61G00488, AA61G00512, AA61G00513, AA61G00516, AA61G00525, AA61G00532, AA61G00533, AA61G00552, AA61G00574, AA61G00584, AA61G00623, AA61G00649, AA61G00655, AA61G00678, AA61G00689, AA62G00002, AA62G00025, AA62G00026, AA62G00027, AA62G00028, AA62G00029,
AA62G00030, AA62G00031, AA62G00032, AA62G00053, AA62G00055, AA62G00056, AA63G00010, AA63G00011, AA63G00032, AA63G00043, AA64G00019, AA64G00020, AA64G00021, AA654G00002, AA655G00002, AA65G00121, AA65G00139, AA65G00153, AA65G00169, AA65G00195, AA65G00197, AA65G00202, AA65G00208, AA65G00243, AA65G00252,
AA65G00272, AA65G00306, AA65G00316, AA65G00359, AA669G00001, AA66G00013, AA66G00017, AA67G00010, AA67G00031, AA68G00016, AA68G00018, AA68G00023, AA68G00029, AA68G00030, AA68G00042, AA690G00001, AA693G00003, AA6G00012, AA6G00020, AA6G00031, AA6G00053, AA6G00070, AA6G00113, AA6G00122, AA6G00161,
AA6G00173, AA6G00175, AA6G00209, AA6G00210, AA6G00276, AA6G00281, AA6G00282, AA6G00294, AA6G00319, AA70G00012, AA70G00034, AA70G00037, AA71G00012, AA71G00020, AA72G00003, AA73G00020, AA74G00009, AA74G00010, AA74G00027, AA758G00001, AA75G00004, AA75G00018, AA75G00033, AA75G00039, AA75G00048,
AA75G00049, AA768G00001, AA76G00002, AA76G00004, AA76G00019, AA771G00002, AA776G00001, AA78G00001, AA78G00028, AA797G00002, AA79G00011, AA79G00029, AA79G00036, AA7G00003, AA7G00015, AA7G00032, AA7G00070, AA7G00084, AA7G00101, AA7G00126, AA7G00136, AA7G00143, AA7G00147, AA7G00152, AA805G00002,
AA80G00018, AA813G00002, AA81G00004, AA81G00006, AA81G00030, AA81G00031, AA81G00033, AA81G00040, AA81G00045, AA81G00061, AA81G00067, AA825G00002, AA82G00024, AA830G00001, AA83G00011, AA83G00012, AA83G00017, AA83G00026, AA843G00002, AA84G00004, AA85G00001, AA85G00008, AA85G00019, AA87G00016, AA87G00020,
AA87G00022, AA87G00024, AA87G00026, AA87G00102, AA87G00122, AA87G00139, AA87G00152, AA87G00156, AA87G00177, AA87G00191, AA87G00202, AA87G00251, AA87G00262, AA87G00268, AA87G00271, AA87G00317, AA87G00320, AA87G00333, AA87G00334, AA87G00336, AA87G00344, AA87G00357, AA87G00361, AA87G00364, AA87G00404,
AA89G00014, AA89G00059, AA8G00007, AA8G00044, AA8G00057, AA8G00097, AA8G00123, AA8G00135, AA8G00142, AA8G00173, AA8G00198, AA8G00200, AA8G00216, AA8G00225, AA8G00227, AA8G00232, AA8G00245, AA8G00253, AA8G00291, AA8G00307, AA8G00330, AA90G00014, AA90G00029, AA90G00062, AA90G00074,
AA90G00080, AA92G00003, AA93G00025, AA93G00066, AA93G00078, AA93G00080, AA93G00082, AA93G00106, AA93G00129, AA93G00159, AA93G00160, AA93G00167, AA93G00171, AA93G00256, AA93G00290, AA95G00003, AA96G00018, AA96G00062, AA96G00070, AA96G00073, AA96G00088, AA96G00101, AA96G00102, AA96G00116, AA96G00125,
AA97G00026, AA97G00042, AA98G00019, AA996G00004, AA9G00045, AA9G00055, AA9G00063, AA9G00092, AA9G00095, AA9G00105, AA9G00132, AA9G00141, AA9G00159, AA9G00175
